Pathway: Pentose and glucuronate interconversions - Streptococcus alactolyticus
KEGG pathway sacy00040
Organism: Streptococcus alactolyticus (Prokaryotes > Bacteria > Bacilli > Streptococcus)
Derived from the reference map by orthology, which does not show that the pathway is active here.
Class: Metabolism > Carbohydrate metabolism

## Reactions
  UDP-glucose <=> UDP-glucuronate. UDP-glucose + H2O + 2 NAD+ <=> UDP-glucuronate + 2 NADH + 2 H+ (R00286, EC 1.1.1.22). Catalysed by UDPglucose 6-dehydrogenase: O6R09_03820.
  D-Glucose 1-phosphate => UDP-glucose. UTP + D-Glucose 1-phosphate <=> Diphosphate + UDP-glucose (R00289, EC 2.7.7.9). Catalysed by UTP--glucose-1-phosphate uridylyltransferase: galU (O6R09_08585).
  D-Ribulose 5-phosphate <=> D-Xylulose 5-phosphate (R01529, EC 5.1.3.1). Catalysed by ribulose-phosphate 3-epimerase: rpe (O6R09_08185).
